L-tryptophan biosynthesis in Flavimaricola marinus

Class: Amino-acid biosynthesis. Proteins placed by automatic annotation (unreviewed entries).

Sub-pathway: L-tryptophan from chorismate
Step 1 of 5: anthranilate synthase (EC 4.1.3.27). Genes: trpE (LOM8899_02114, A0A238LE57)
  chorismate + L-glutamine = anthranilate + pyruvate + L-glutamate + H(+) [RHEA:21732]
Step 2 of 5: anthranilate phosphoribosyltransferase (EC 2.4.2.18). Genes: trpD (LOM8899_02111, A0A238LG79)
  N-(5-phospho-beta-D-ribosyl)anthranilate + diphosphate = 5-phospho-alpha-D-ribose 1-diphosphate + anthranilate [RHEA:11768]
Step 3 of 5: phosphoribosylanthranilate isomerase (EC 5.3.1.24). Genes: trpF (LOM8899_02636, A0A238LGD5)
  N-(5-phospho-beta-D-ribosyl)anthranilate = 1-(2-carboxyphenylamino)-1-deoxy-D-ribulose 5-phosphate [RHEA:21540]
Step 4 of 5: indole-3-glycerol-phosphate synthase (EC 4.1.1.48). Genes: trpC (LOM8899_02109, A0A238LEX3)
  1-(2-carboxyphenylamino)-1-deoxy-D-ribulose 5-phosphate + H(+) = (1S,2R)-1-C-(indol-3-yl)glycerol 3-phosphate + CO2 + H2O [RHEA:23476]
Step 5 of 5: tryptophan synthase (EC 4.2.1.20). Genes: trpB (LOM8899_02624, A0A238LFW7), trpA (LOM8899_02642, A0A238LHX8)
  (1S,2R)-1-C-(indol-3-yl)glycerol 3-phosphate + L-serine = D-glyceraldehyde 3-phosphate + L-tryptophan + H2O [RHEA:10532]
